D-glucarate degradation in Rhodococcus koreensis

Class: Carbohydrate acid metabolism. Proteins placed by automatic annotation (unreviewed entries).

Sub-pathway: 2,5-dioxopentanoate from D-glucarate
Step 1 of 2: glucarate dehydratase (EC 4.2.1.40). Genes: SAMN04490239_5186 (A0A1H4UV88)
  D-glucarate = 5-dehydro-4-deoxy-D-glucarate + H2O [RHEA:14573]
Step 2 of 2: 5-dehydro-4-deoxyglucarate dehydratase (EC 4.2.1.41). Genes: SAMN04490239_3192 (A0A1H4QGA4), SAMN04490239_5405 (A0A1H4V9C0), SAMN04490239_6121 (A0A1H4WPB7)
  5-dehydro-4-deoxy-D-glucarate + H(+) = 2,5-dioxopentanoate + CO2 + H2O [RHEA:24608]
